EMBL GEMs Niameybacter massiliensis Mt14: Murein Recycling
Organism: Niameybacter massiliensis Mt14
23 reactions and 12 genes.
The model file names no subsystems; reactions are grouped by the subsystem or pathway that their identifiers have in BiGG, VMH, KEGG or MetaCyc, so a group may be only a fragment of its pathway.

1. Murein D,D-endopeptidase (murein4px4p) (periplasm)
   H2O + Two disacharide linked murein units, tetrapeptide corsslinked tetrapeptide (A2pm->D-ala) (middle of chain) -> Two linked disacharide tetrapeptide murein units (uncrosslinked, middle of chain)  (periplasm)

2. Murein lytic transglycosylase (murein4p4p) (periplasm)
   Two linked disacharide tetrapeptide murein units (uncrosslinked, middle of chain) -> 2 N-Acetyl-D-glucosamine(anhydrous)N-Acetylmuramyl-tetrapeptide  (periplasm)
   Genes: WP_053986351.1

3. N-Acetyl-D-glucosamine(anhydrous)N-Acetylmuramyl-tetrapeptide amidase (periplasm)
   N-Acetyl-D-glucosamine(anhydrous)N-Acetylmuramyl-tetrapeptide + H2O -> L-alanine-D-glutamate-meso-2,6-diaminoheptanedioate-D-alanine + N-Acetyl-D-glucosamine(anhydrous)N-Acetylmuramic acid  (periplasm)
   Genes: WP_082238933.1

4. GlcNAc-anhMurNAc tetrapeptide transport in via proton symport (periplasm)
   N-Acetyl-D-glucosamine(anhydrous)N-Acetylmuramyl-tetrapeptide [periplasm] + H+ [periplasm] -> N-Acetyl-D-glucosamine(anhydrous)N-Acetylmuramyl-tetrapeptide [cytosol] + H+ [cytosol]

5. N-Acetyl-D-glucosamine(anhydrous)N-Acetylmuramyl-tetrapeptide amidase
   N-Acetyl-D-glucosamine(anhydrous)N-Acetylmuramyl-tetrapeptide + H2O -> L-alanine-D-glutamate-meso-2,6-diaminoheptanedioate-D-alanine + N-Acetyl-D-glucosamine(anhydrous)N-Acetylmuramic acid  (cytosol)
   Genes: WP_082238933.1

6. Tetrapeptide L,D-carboxypeptidase
   L-alanine-D-glutamate-meso-2,6-diaminoheptanedioate-D-alanine + H2O -> L-alanine-D-glutamate-meso-2,6-diaminoheptanedioate + D-Alanine  (cytosol)
   Genes: WP_053984440.1 or WP_053986339.1

7. L-alanyl-gamma-D-glutamyl-meso-diaminopimelate hydrolase
   L-alanine-D-glutamate-meso-2,6-diaminoheptanedioate + H2O -> Meso-2,6-Diaminoheptanedioate + L-alanine-D-glutamate  (cytosol)

8. L-alanyl-gamma-glutamate epimerase, EC 5.1.1.20
   L-alanine-D-glutamate <-> L-alanine-L-glutamate  (cytosol)

9. L-alanyl-gamma-L-glutamate peptidase, EC 3.4.13.18
   L-alanine-L-glutamate + H2O -> L-Alanine + L-Glutamate  (cytosol)
   Genes: WP_053985338.1

10. UDP-N-acetylmuramate:L-alanyl-gamma-D-glutamyl-meso-diaminopimelate ligase
   L-alanine-D-glutamate-meso-2,6-diaminoheptanedioate + ATP + UDP-N-acetylmuramate -> ADP + H+ + Phosphate + UDP-N-acetylmuramoyl-L-alanyl-D-gamma-glutamyl-meso-2,6-diaminopimelate  (cytosol)

11. N-Acetyl-D-glucosamine(anhydrous)N-Acetylmuramyl beta -1,4-N-acetylglucosaminidase
   N-Acetyl-D-glucosamine(anhydrous)N-Acetylmuramic acid + H2O -> N-Acetyl-D-glucosamine + 1,6-anhydrous-N-Acetylmuramate  (cytosol)
   Genes: WP_053982672.1 or WP_053984679.1

12. N-acetylglucosamine kinase, EC 2.7.1.59
   N-Acetyl-D-glucosamine + ATP -> N-Acetyl-D-glucosamine 6-phosphate + ADP + H+  (cytosol)

13. 1,6-anhydrous-N-Acetylmuramate kinase
   1,6-anhydrous-N-Acetylmuramate + ATP + H2O -> N-acetylmuramate 6-phosphate + ADP + H+  (cytosol)
   Genes: WP_053982522.1

14. N-Acetyl-D-glucosamine(anhydrous)N-Acetylmuramyl-tetrapeptide L,D-carboxypeptidase
   N-Acetyl-D-glucosamine(anhydrous)N-Acetylmuramyl-tetrapeptide + H2O -> D-Alanine + N-Acetyl-D-glucosamine(anhydrous)N-Acetylmuramyl-tripeptide  (cytosol)
   Genes: WP_053984440.1 or WP_053986339.1

15. N-Acetyl-D-glucosamine(anhydrous)N-Acetylmuramyl-tripeptide amidase
   N-Acetyl-D-glucosamine(anhydrous)N-Acetylmuramyl-tripeptide + H2O -> L-alanine-D-glutamate-meso-2,6-diaminoheptanedioate + N-Acetyl-D-glucosamine(anhydrous)N-Acetylmuramic acid  (cytosol)
   Genes: WP_082238933.1

16. N-Acetyl-D-glucosamine(anhydrous)N-Acetylmuramyl-tripeptide beta -1,4-N-acetylglucosaminidase
   N-Acetyl-D-glucosamine(anhydrous)N-Acetylmuramyl-tripeptide + H2O -> N-Acetyl-D-glucosamine + 1,6-anhydrous-N-Acetylmuramyl-tripeptide  (cytosol)
   Genes: WP_053982672.1 or WP_053984679.1

17. Anhydrous-N-Acetylmuramyl-tripeptide amidase
   1,6-anhydrous-N-Acetylmuramyl-tripeptide + H2O -> L-alanine-D-glutamate-meso-2,6-diaminoheptanedioate + 1,6-anhydrous-N-Acetylmuramate  (cytosol)
   Genes: WP_082238933.1

18. N-Acetyl-D-glucosamine(anhydrous)N-Acetylmuramyl-tetrapeptide beta -1,4-N-acetylglucosaminidase
   N-Acetyl-D-glucosamine(anhydrous)N-Acetylmuramyl-tetrapeptide + H2O -> N-Acetyl-D-glucosamine + 1,6-anhydrous-N-Acetylmuramyl-tetrapeptide  (cytosol)
   Genes: WP_053982672.1 or WP_053984679.1

19. Anhydrous-N-Acetylmuramyl-tetrapeptide amidase
   1,6-anhydrous-N-Acetylmuramyl-tetrapeptide + H2O -> L-alanine-D-glutamate-meso-2,6-diaminoheptanedioate-D-alanine + 1,6-anhydrous-N-Acetylmuramate  (cytosol)
   Genes: WP_082238933.1

20. Anhydrous-N-Acetylmuramyl-tetrapeptide L,D-carboxypeptidase
   1,6-anhydrous-N-Acetylmuramyl-tetrapeptide + H2O -> D-Alanine + 1,6-anhydrous-N-Acetylmuramyl-tripeptide  (cytosol)
   Genes: WP_053984440.1 or WP_053986339.1

21. Murein L,D-endopeptidase (murein5px3p) (periplasm)
   H2O + Two disacharide linked murein units, pentapeptide corsslinked tripeptide (A2pm->A2pm) (middle of chain) -> Two linked disacharide pentapeptide and tripeptide murein units (uncrosslinked, middle of chain)  (periplasm)
   Genes: WP_053983281.1 or WP_053983295.1 or WP_053984202.1 or WP_053984332.1

22. Murein lytic transglycosylase (murein4p3p) (periplasm)
   Two linked disacharide tetrapeptide and tripeptide murein units (uncrosslinked, middle of chain) -> N-Acetyl-D-glucosamine(anhydrous)N-Acetylmuramyl-tripeptide + N-Acetyl-D-glucosamine(anhydrous)N-Acetylmuramyl-tetrapeptide  (periplasm)
   Genes: WP_053986351.1

23. N-Acetyl-D-glucosamine(anhydrous)N-Acetylmuramyl-tripeptide amidase (periplasm)
   N-Acetyl-D-glucosamine(anhydrous)N-Acetylmuramyl-tripeptide + H2O -> L-alanine-D-glutamate-meso-2,6-diaminoheptanedioate + N-Acetyl-D-glucosamine(anhydrous)N-Acetylmuramic acid  (periplasm)
   Genes: WP_082238933.1